# Protein biosynthesis > translation initiation > Pre-Initiation Complex (PIC) module > eIF1 PIC assembly factor activity

Organism: Petunia axillaris
Source: MapMan bin assignment (PLAZA 5.0)

Protein biosynthesis > translation initiation > Pre-Initiation Complex (PIC) module > eIF1 PIC assembly factor activity > assembly factor (eIF1) (6):
Peaxi162Scf01086g00141, Peaxi162Scf00521g00816, Peaxi162Scf00660g00083, Peaxi162Scf00964g00001, Peaxi162Scf00678g00014, Peaxi162Scf00000g08420

Protein biosynthesis > translation initiation > Pre-Initiation Complex (PIC) module > eIF1 PIC assembly factor activity > assembly factor (eIF1A) (2):
Peaxi162Scf00585g01018, Peaxi162Scf01012g00233

Identifier: 17.4.1.1
Parent bin: Protein biosynthesis > translation initiation > Pre-Initiation Complex (PIC) module
Child terms with annotated genes: Protein biosynthesis > translation initiation > Pre-Initiation Complex (PIC) module > eIF1 PIC assembly factor activity > assembly factor (eIF1) (6); Protein biosynthesis > translation initiation > Pre-Initiation Complex (PIC) module > eIF1 PIC assembly factor activity > assembly factor (eIF1A) (2)
